A KEGG organism pathway
Organism: Chondromyces crocatus (Prokaryotes > Bacteria > Myxococcota > Chondromyces)
Genes are placed on KEGG's reference pathway by orthology. The organism may not use every step.

[Reaction sequence 1 (genes listed for only part of it)]
1. D-Glucose 1-phosphate => dTDP-glucose. dTTP + D-Glucose 1-phosphate <=> Diphosphate + dTDP-glucose (R02328, EC 2.7.7.24). Catalysed by glucose-1-phosphate thymidylyltransferase: rfbA (CMC5_012510).
2. dTDP-glucose => dTDP-4-oxo-6-deoxy-D-glucose. dTDP-glucose <=> dTDP-4-oxo-6-deoxy-D-glucose + H2O (R06513, EC 4.2.1.46). Catalysed by dTDP-glucose 4,6-dehydratase: rfbB (CMC5_012520).
3. dTDP-4-oxo-6-deoxy-D-glucose => dTDP-4-dehydro-beta-L-rhamnose. Reaction R06514. No gene is listed for this step.
4. dTDP-4-dehydro-beta-L-rhamnose => dTDP-L-rhamnose. Reaction R02777. No gene is listed for this step.

[Further reactions]
* D-Glucose 1-phosphate <=> D-Glucose 6-phosphate (R08639, EC 5.4.2.2). Catalysed by phosphoglucomutase: pgm (CMC5_063140); phosphomannomutase / phosphoglucomutase: cpsG (CMC5_008980).
* D-Glucose 6-phosphate <=> 1D-myo-Inositol 3-phosphate (R07324, EC 5.5.1.4). Catalysed by myo-inositol-1-phosphate synthase: CMC5_034510, CMC5_084520.
* D-Glucose => D-Glucose 6-phosphate. ATP + D-Glucose <=> ADP + D-Glucose 6-phosphate (R00299, EC 2.7.1.2). Catalysed by glucokinase: CMC5_043990.

[Compounds on the reference map, across all species]
D-Glucose; D-Glucose 6-phosphate; D-Glucose 1-phosphate; myo-Inositol; Streptomycin; dTDP-4-dehydro-beta-L-rhamnose; 2,4,6/3,5-Pentahydroxycyclohexanone; dTDP-glucose; Streptidine 6-phosphate; Streptomycin 6-phosphate; 1-Amino-1-deoxy-scyllo-inositol; Dihydrostreptomycin 6-phosphate; 1-Amino-1-deoxy-scyllo-inositol 4-phosphate; 1-Guanidino-1-deoxy-scyllo-inositol 4-phosphate; 1D-1-Guanidino-3-amino-1,3-dideoxy-scyllo-inositol; dTDP-L-rhamnose; dTDP-L-dihydrostreptose; 1D-myo-Inositol 3-phosphate; 1-Guanidino-1-deoxy-scyllo-inositol; 1D-1-Guanidino-1-deoxy-3-dehydro-scyllo-inositol; O-(1->4)-alpha-L-Dihydrostreptosyl-streptidine 6-phosphate; NDP-N-methyl-L-glucosamine; N1-Amidinostreptamine 6-phosphate; dTDP-4-oxo-6-deoxy-D-glucose

This pathway is Streptomycin biosynthesis - Chondromyces crocatus.
KEGG pathway ccro00521
Class: Metabolism > Biosynthesis of other secondary metabolites

Streptomycin is an aminocyclitol-aminoglycoside antibiotic produced by Streptomyces griseus. Streptomycin consists of aminocyclitol (streptidine), 6-deoxyhexose (streptose), and N-methyl-L-glucosamine moieties, which are formed by independent biosynthetic pathways. All of the moieties are derived from D-glucose. The streptidine moiety is synthesized via myo-inositol, which is then oxidized at C-1 and transaminated to give scyllo-inosamine. After phosphorylation, the compound is transamidinated by arginine. The same procedure is repeated at the C-3 position. The streptose moiety is made from D-glucose via a dTDP-glucose pathway. The exact biosynthetic route for the N-methyl-L-glucosamine moiety is unknown, though the biosynthetic gene cluster have been proposed.

[Related pathways]
* Polyketide sugar unit biosynthesis
